Pathway: Nicotinate and nicotinamide metabolism - Aurantimicrobium photophilum
KEGG pathway aum00760
Organism: Aurantimicrobium photophilum (Prokaryotes > Bacteria > Actinomycetota > Aurantimicrobium)
Projected from a reference pathway through KEGG orthologs, so not all of it need apply to this organism.
Class: Metabolism > Metabolism of cofactors and vitamins

NAD biosynthesis, aspartate => quinolinate => NAD (module M00115, complete in this genome):
Step 1: L-Aspartate => Iminoaspartate. L-Aspartate + Oxygen <=> Iminoaspartate + Hydrogen peroxide (R00481, EC 1.4.3.16). Catalysed by L-aspartate oxidase: AURMO_01225.
Step 2: Iminoaspartate => Quinolinate. Quinolinate + 2 H2O + Orthophosphate <=> Iminoaspartate + Glycerone phosphate (R04292, EC 2.5.1.72). Catalysed by quinolinate synthase: AURMO_01224.
Step 3: Quinolinate => Nicotinate D-ribonucleotide. Nicotinate D-ribonucleotide + Diphosphate + CO2 <=> Quinolinate + 5-Phospho-alpha-D-ribose 1-diphosphate (R03348, EC 2.4.2.19). Catalysed by nicotinate-nucleotide pyrophosphorylase (carboxylating): AURMO_01226.
Step 4: Nicotinate D-ribonucleotide <=> Deamino-NAD+. ATP + Nicotinate D-ribonucleotide <=> Diphosphate + Deamino-NAD+ (R03005, EC 2.7.7.18). Catalysed by nicotinate-nucleotide adenylyltransferase: AURMO_00925.
Step 5: Deamino-NAD+ => NAD+. ATP + Deamino-NAD+ + L-Glutamine + H2O <=> AMP + Diphosphate + NAD+ + L-Glutamate (R00257, EC 6.3.5.1). Catalysed by NAD+ synthase (glutamine-hydrolysing): AURMO_00737.

Further reactions:
- Succinate semialdehyde => Succinate. Succinate semialdehyde + NAD+ + H2O <=> Succinate + NADH + H+ (R00713, EC 1.2.1.16). Catalysed by succinate-semialdehyde dehydrogenase / glutarate-semialdehyde dehydrogenase: AURMO_00057, AURMO_01073, AURMO_00333.
- Succinate semialdehyde => Succinate. Succinate semialdehyde + NADP+ + H2O <=> Succinate + NADPH + H+ (R00714, EC 1.2.1.16, 1.2.1.79). Catalysed by succinate-semialdehyde dehydrogenase / glutarate-semialdehyde dehydrogenase: AURMO_00057, AURMO_01073, AURMO_00333.
- Nicotinate D-ribonucleoside <=> Nicotinate. Nicotinate D-ribonucleoside + Orthophosphate <=> Nicotinate + alpha-D-Ribose 1-phosphate + H+ (R02295, EC 2.4.2.1). Catalysed by purine-nucleoside phosphorylase: AURMO_01527, AURMO_00360.
- Deamino-NAD+ => Nicotinate D-ribonucleotide. Deamino-NAD+ + H2O <=> AMP + Nicotinate D-ribonucleotide (R03004, EC 3.6.1.22). Catalysed by NAD+ diphosphatase: AURMO_00549.
- NAD+ => Nicotinamide D-ribonucleotide. NAD+ + H2O <=> AMP + Nicotinamide D-ribonucleotide (R00103, EC 3.6.1.22). Catalysed by NAD+ diphosphatase: AURMO_00549.
- Nicotinamide D-ribonucleotide <=> NAD+. ATP + Nicotinamide D-ribonucleotide <=> Diphosphate + NAD+ (R00137, EC 2.7.7.18). Catalysed by nicotinate-nucleotide adenylyltransferase: AURMO_00925.
- NAD+ => NADP+. ATP + NAD+ <=> ADP + NADP+ (R00104, EC 2.7.1.23). Catalysed by NAD+ kinase: AURMO_00990.
- Nicotinamide D-ribonucleotide => Nicotinate D-ribonucleotide. Nicotinamide D-ribonucleotide + H2O <=> Nicotinate D-ribonucleotide + Ammonia (R02322, EC 3.5.1.42). Catalysed by nicotinamide-nucleotide amidase: AURMO_00616.
- Nicotinamide-beta-riboside <=> Nicotinamide. Nicotinamide-beta-riboside + Orthophosphate <=> Nicotinamide + alpha-D-Ribose 1-phosphate (R02294, EC 2.4.2.1). Catalysed by purine-nucleoside phosphorylase: AURMO_01527, AURMO_00360.

Modules complete in this genome:
- NAD biosynthesis, aspartate => quinolinate => NAD (M00115)
